A KEGG organism pathway
Organism: Sporisorium graminicola (Eukaryotes > Fungi > Basidiomycetes > Ustilaginomycetes)
Derived from the reference map by orthology, which does not show that the pathway is active here.

## Genes
EX895_004533: hypothetical protein [K02998]
EX895_004535: hypothetical protein [K02981]
EX895_005608: hypothetical protein [K02985]
EX895_002584: hypothetical protein [K02984]
EX895_005368: hypothetical protein [K02987]
EX895_000814: hypothetical protein [K02989]
EX895_000882: hypothetical protein [K02991]
EX895_002583: hypothetical protein [K02993]
EX895_006483: hypothetical protein [K02995]
EX895_004887: hypothetical protein [K02997]
EX895_003423: hypothetical protein [K02947]
EX895_001710: hypothetical protein [K02949]
EX895_001709: hypothetical protein [K02951]
EX895_000881: hypothetical protein [K02953]
EX895_005670: hypothetical protein [K02955]
EX895_002198: hypothetical protein [K02958]
EX895_006342: hypothetical protein [K02957]
EX895_000665: hypothetical protein [K02960]
EX895_006341: hypothetical protein [K02962]
EX895_006106: hypothetical protein [K02964]
EX895_002230: hypothetical protein [K02966]
EX895_005895: hypothetical protein [K02969]
EX895_005363: hypothetical protein [K02971]
EX895_004584: hypothetical protein [K02973]
EX895_005168: hypothetical protein [K02974]
EX895_004216: hypothetical protein [K02975]
EX895_005721: hypothetical protein [K02976]
EX895_004429: hypothetical protein [K02978]
EX895_002154: hypothetical protein [K02977]
EX895_001008: hypothetical protein [K02979]
EX895_004844: hypothetical protein [K14753]
EX895_002381: hypothetical protein [K02967]
EX895_002562: hypothetical protein [K02986]
EX895_005208: hypothetical protein [K02988]
EX895_000470: hypothetical protein [K02990]
EX895_006441: hypothetical protein [K02992]
EX895_002283: hypothetical protein [K02994]
EX895_004690: hypothetical protein [K02996]
EX895_003268: hypothetical protein [K02946]
EX895_003604: hypothetical protein [K02948]
EX895_005707: hypothetical protein [K02950]
EX895_001739: hypothetical protein [K02952]
EX895_004162: hypothetical protein [K02954]
EX895_001595: hypothetical protein [K02956]
EX895_006116: hypothetical protein [K02959]
EX895_002551: hypothetical protein [K02961]
EX895_004375: hypothetical protein [K02963]
EX895_006064: hypothetical protein [K17402]
EX895_003294: hypothetical protein [K17408]
EX895_001918: hypothetical protein [K17411]
EX895_003277: hypothetical protein [K17413]
EX895_000168: hypothetical protein [K27290]
EX895_003657: hypothetical protein [K17417]
EX895_001276: hypothetical protein [K02925]
EX895_001782: hypothetical protein [K02930]
EX895_002199: hypothetical protein [K02932]
EX895_003349: hypothetical protein [K02934]
EX895_006579: hypothetical protein [K02937]
EX895_000632: hypothetical protein [K02936]
EX895_003704: hypothetical protein [K02938]
EX895_000337: hypothetical protein [K02940]
EX895_005528: hypothetical protein [K02866]
EX895_002574: hypothetical protein [K02865]
EX895_001515: hypothetical protein [K02868]
EX895_004843: hypothetical protein [K02870]
EX895_005574: hypothetical protein [K02873]
EX895_006300: hypothetical protein [K02872]
EX895_006347: hypothetical protein [K02875]
EX895_002200: hypothetical protein [K02877]
EX895_003473: hypothetical protein [K02880]
EX895_001703: hypothetical protein [K02883]
EX895_004774: hypothetical protein [K02882]
EX895_004428: hypothetical protein [K02885]
EX895_004886: hypothetical protein [K02889]
EX895_000916: hypothetical protein [K02891]
EX895_006506: hypothetical protein [K02894]
EX895_003496: hypothetical protein [K02893]
EX895_003165: hypothetical protein [K02896]
EX895_006261: hypothetical protein [K02896]
EX895_000318: hypothetical protein [K02898]
EX895_004583: hypothetical protein [K02901]
EX895_005529: hypothetical protein [K02900]
EX895_002554: hypothetical protein [K02903]
EX895_000347: hypothetical protein [K02908]
EX895_000426: hypothetical protein [K02910]
EX895_006299: hypothetical protein [K02912]
EX895_005427: hypothetical protein [K02915]
EX895_000982: hypothetical protein [K02918]
EX895_002190: hypothetical protein [K02917]
EX895_000655: hypothetical protein [K02920]
EX895_000346: hypothetical protein [K02922]
EX895_005172: hypothetical protein [K02921]
EX895_005669: hypothetical protein [K02923]
EX895_004815: hypothetical protein [K02927]
EX895_006346: hypothetical protein [K02929]
EX895_003537: hypothetical protein [K02941]
EX895_000477: hypothetical protein [K02942]
EX895_002197: hypothetical protein [K02943]
EX895_002080: hypothetical protein [K02886]
EX895_006502: hypothetical protein [K02906]
EX895_000664: hypothetical protein [K02926]
EX895_005962: hypothetical protein [K02931]
EX895_005428: hypothetical protein [K02933]
EX895_002703: hypothetical protein [K02867]
EX895_002604: hypothetical protein [K02935]
EX895_000636: hypothetical protein [K02871]
EX895_001979: hypothetical protein [K02876]
EX895_001014: hypothetical protein [K02879]
EX895_004166: hypothetical protein [K02884]
EX895_002789: hypothetical protein [K02890]
EX895_002056: hypothetical protein [K02899]
EX895_004414: hypothetical protein [K02902]
EX895_000786: hypothetical protein [K02907]
EX895_002017: hypothetical protein [K02911]
EX895_003310: hypothetical protein [K02914]
EX895_005587: hypothetical protein [K02919]
EX895_001688: hypothetical protein [K17422]
EX895_005828: hypothetical protein [K17424]
EX895_002862: hypothetical protein [K17427]
EX895_005169: hypothetical protein [K17428]
EX895_004029: hypothetical protein [K17435]
EX895_001440: hypothetical protein [K15033; EC 3.1.1.29]
EX895_001389: hypothetical protein [K17437]
EX895_005523: hypothetical protein [K17439]

Name of this pathway: Ribosome - Sporisorium graminicola
KEGG pathway sgra03010
Class: Genetic Information Processing > Translation
